C5-Branched dibasic acid metabolism - Elaeis guineensis (African oil palm)
KEGG pathway egu00660
Organism: Elaeis guineensis (African oil palm) (Eukaryotes > Plants > Monocots > Palm family)
Projected from a reference pathway through KEGG orthologs, so not all of it need apply to this organism.
Class: Metabolism > Carbohydrate metabolism

Isoleucine biosynthesis, pyruvate => 2-oxobutanoate (module M00535, partly present):
Step 1: Pyruvate => (R)-2-Methylmalate. Reaction R07399. No gene is listed for this step.
Step 2: (R)-2-Methylmalate <=> 2-Methylmaleate. (R)-2-Methylmalate <=> 2-Methylmaleate + H2O (R03896, EC 4.2.1.35). Catalysed by 3-isopropylmalate/(R)-2-methylmalate dehydratase large subunit: 105042510, 105042511; 3-isopropylmalate/(R)-2-methylmalate dehydratase small subunit: 105043728.
Step 3: 2-Methylmaleate <=> D-erythro-3-Methylmalate. 2-Methylmaleate + H2O <=> D-erythro-3-Methylmalate (R03898, EC 4.2.1.35). Catalysed by 3-isopropylmalate/(R)-2-methylmalate dehydratase large subunit: 105042510, 105042511; 3-isopropylmalate/(R)-2-methylmalate dehydratase small subunit: 105043728.
Step 4: D-erythro-3-Methylmalate <=> 2-Oxobutanoate. 2-Oxobutanoate + CO2 + NADH + H+ <=> D-erythro-3-Methylmalate + NAD+ (R00994, EC 1.1.1.85). Catalysed by 3-isopropylmalate dehydrogenase: 105057764.

Further reactions:
- Pyruvate => (S)-2-Acetolactate. (S)-2-Acetolactate + CO2 <=> 2 Pyruvate (R00226, EC 2.2.1.6). Catalysed by acetolactate synthase I/II/III large subunit: 105038802.
